Pyridoxal 5'-phosphate biosynthesis in Nocardioides zeae

Class: Cofactor biosynthesis. Proteins placed by automatic annotation (unreviewed entries).

Member: pyridoxal 5'-phosphate synthase (glutamine hydrolyzing) (EC 4.3.3.6). Genes: pdxS (G3T38_08200, A0A6P0HI90)
  aldehydo-D-ribose 5-phosphate + D-glyceraldehyde 3-phosphate + L-glutamine = pyridoxal 5'-phosphate + L-glutamate + phosphate + 3 H2O + H(+) [RHEA:31507]
Member: pyridoxal 5'-phosphate synthase (glutamine hydrolyzing) (EC 4.3.3.6); glutaminase (EC 3.5.1.2). Genes: pdxT (G3T38_08210, A0A6P0HHW7)
  aldehydo-D-ribose 5-phosphate + D-glyceraldehyde 3-phosphate + L-glutamine = pyridoxal 5'-phosphate + L-glutamate + phosphate + 3 H2O + H(+) [RHEA:31507]
  L-glutamine + H2O = L-glutamate + NH4(+) [RHEA:15889]
